A KEGG organism pathway
Organism: Nocardioides pymetrozini R1-1
Genes are placed on KEGG's reference pathway by orthology. The organism may not use every step.
Only part of this genome's gene assignments is listed here.

## Reaction sequence 1 (genes listed for only part of it)
1) Glycine + Lipoylprotein => [Protein]-S8-aminomethyldihydrolipoyllysine + CO2. Reaction R03425.
2) [Protein]-S8-aminomethyldihydrolipoyllysine + Tetrahydrofolate <=> Dihydrolipoylprotein + 5,10-Methylenetetrahydrofolate + Ammonia (R04125, EC 2.1.2.10). Catalysed by glycine cleavage system T protein (aminomethyltransferase): gcvT (ACJ5H2_09020), gcvT (ACJ5H2_12730).
3) Dihydrolipoylprotein => Lipoylprotein. Dihydrolipoylprotein + NAD+ <=> Lipoylprotein + NADH + H+ (R03815, EC 1.8.1.4). Catalysed by dihydrolipoyl dehydrogenase: lpdA (ACJ5H2_16000).
4) From the substrate of step 2: Glycine + Tetrahydrofolate => Ammonia + 5,10-Methylenetetrahydrofolate. Glycine + Tetrahydrofolate + NAD+ <=> 5,10-Methylenetetrahydrofolate + Ammonia + CO2 + NADH + H+ (R01221, EC 1.4.1.27). Catalysed by dihydrolipoyl dehydrogenase: lpdA; glycine cleavage system T protein (aminomethyltransferase): gcvT.

## Further reactions
  L-Serine => Pyruvate. L-Serine <=> Pyruvate + Ammonia (R00220, EC 4.3.1.19). Catalysed by threonine dehydratase: ilvA (ACJ5H2_18925).
  L-Threonine => 2-Oxobutanoate. L-Threonine <=> 2-Oxobutanoate + Ammonia (R00996, EC 4.3.1.19). Catalysed by threonine dehydratase: ilvA.

Name of this pathway: Glycine, serine and threonine metabolism - Nocardioides pymetrozini R1-1
KEGG pathway npk00260
Class: Metabolism > Amino acid metabolism

Serine is derived from 3-phospho-D-glycerate, an intermediate of glycolysis, and glycine is derived from serine. Threonine is an essential amino acid, which animals cannot synthesize. In bacteria and plants, threonine is derived from aspartate.
